NAD(+) biosynthesis in Aspergillus candidus

Class: Cofactor biosynthesis. Proteins placed by automatic annotation (unreviewed entries).

Sub-pathway: NAD(+) from nicotinamide D-ribonucleotide
Step 1 of 1: nicotinamide-nucleotide adenylyltransferase (EC 2.7.7.1). Genes: BDW47DRAFT_78097 (A0A2I2F1F4)
  beta-nicotinamide D-ribonucleotide + ATP + H(+) = diphosphate + NAD(+) [RHEA:21360]

Sub-pathway: nicotinate D-ribonucleotide from nicotinate
Step 1 of 1: nicotinate phosphoribosyltransferase (EC 6.3.4.21). Genes: BDW47DRAFT_106592 (A0A2I2FAM8)
  5-phospho-alpha-D-ribose 1-diphosphate + nicotinate + ATP + H2O = nicotinate beta-D-ribonucleotide + ADP + phosphate + diphosphate [RHEA:36163]

Sub-pathway: quinolinate from L-kynurenine
Step 1 of 3: kynurenine 3-monooxygenase (EC 1.14.13.9). Genes: BNA4 (BDW47DRAFT_39481, A0A2I2F9M5)
  L-kynurenine + NADPH + O2 + H(+) = 3-hydroxy-L-kynurenine + NADP(+) + H2O [RHEA:20545]
Step 2 of 3: kynureninase (EC 3.7.1.3). Genes: BNA5 (BDW47DRAFT_105979, A0A2I2FB73)
  L-kynurenine + H2O = anthranilate + L-alanine + H(+) [RHEA:16813]
  3-hydroxy-L-kynurenine + H2O = 3-hydroxyanthranilate + L-alanine + H(+) [RHEA:25143]
Step 3 of 3: 3-hydroxyanthranilate 3,4-dioxygenase (EC 1.13.11.6). Genes: BNA1 (BDW47DRAFT_134658, A0A2I2F095)
  3-hydroxyanthranilate + O2 = (2Z,4Z)-2-amino-3-carboxymuconate 6-semialdehyde [RHEA:17953]

Sub-pathway: nicotinate D-ribonucleotide from quinolinate
Step 1 of 1: nicotinate-nucleotide diphosphorylase (carboxylating) (EC 2.4.2.19). Genes: BDW47DRAFT_103529 (A0A2I2FFG9)
  nicotinate beta-D-ribonucleotide + CO2 + diphosphate = quinolinate + 5-phospho-alpha-D-ribose 1-diphosphate + 2 H(+) [RHEA:12733]

Sub-pathway: deamido-NAD(+) from nicotinate D-ribonucleotide
Step 1 of 1: nicotinate-nucleotide adenylyltransferase (EC 2.7.7.18); nicotinamide-nucleotide adenylyltransferase (EC 2.7.7.1). Genes: BDW47DRAFT_102791 (A0A2I2FG68)
  nicotinate beta-D-ribonucleotide + ATP + H(+) = deamido-NAD(+) + diphosphate [RHEA:22860]
  beta-nicotinamide D-ribonucleotide + ATP + H(+) = diphosphate + NAD(+) [RHEA:21360]

Sub-pathway: NAD(+) from deamido-NAD(+) (L-Gln route)
Step 1 of 1: NAD(+) synthase (glutamine-hydrolyzing) (EC 6.3.5.1). Genes: BDW47DRAFT_27185 (A0A2I2FNZ4)
  deamido-NAD(+) + L-glutamine + ATP + H2O = L-glutamate + AMP + diphosphate + NAD(+) + H(+) [RHEA:24384]
